Organism: Rahnella aquatilis CIP 78.65 = ATCC 33071. Proteins placed by automatic annotation (unreviewed entries).

Member: dTDP-4-dehydrorhamnose reductase (EC 1.1.1.133). Genes: Rahaq2_1832 (H2IUQ7)
  dTDP-beta-L-rhamnose + NADP(+) = dTDP-4-dehydro-beta-L-rhamnose + NADPH + H(+) [RHEA:21796]
Member: UDP-N-acetylglucosamine--undecaprenyl-phosphate N-acetylglucosaminephosphotransferase (EC 2.7.8.33). Genes: wecA (Rahaq2_3651, H2IPD8), wecA (Rahaq2_4375, H2IWS2)
  di-trans,octa-cis-undecaprenyl phosphate + UDP-N-acetyl-alpha-D-glucosamine = N-acetyl-alpha-D-glucosaminyl-di-trans,octa-cis-undecaprenyl diphosphate + UMP [RHEA:28090]

Pathway: LPS O-antigen biosynthesis (bacterial outer membrane biogenesis) in Rahnella aquatilis CIP 78.65 = ATCC 33071.
